Organism: Tarenaya hassleriana
Source: PlantRegMap
Method: promoter scan with the factor's binding motif, no further support

Genes with the motif in their promoter (154):
LOC104798364, LOC104798530, LOC104798619, LOC104798641, LOC104798865, LOC104798917, LOC104799000, LOC104799026, LOC104799216, LOC104799423, LOC104799484, LOC104799605, LOC104799691, LOC104799781, LOC104801064, LOC104801376, LOC104801401, LOC104801402, LOC104801409, LOC104801912, LOC104801926, LOC104801949, LOC104802089, LOC104802108, LOC104802165,
LOC104802223, LOC104802318, LOC104802359, LOC104802376, LOC104802733, LOC104802874, LOC104802891, LOC104803070, LOC104803090, LOC104803503, LOC104803547, LOC104803685, LOC104803766, LOC104804061, LOC104804207, LOC104804213, LOC104804253, LOC104804413, LOC104804865, LOC104805115, LOC104806092, LOC104806470, LOC104806598, LOC104807448, LOC104807449,
LOC104807625, LOC104807657, LOC104808007, LOC104808551, LOC104808889, LOC104809281, LOC104809614, LOC104809648, LOC104809764, LOC104809905, LOC104810232, LOC104810372, LOC104810892, LOC104810911, LOC104811013, LOC104811034, LOC104811153, LOC104811267, LOC104811303, LOC104811528, LOC104811586, LOC104811792, LOC104811817, LOC104811826, LOC104812072,
LOC104812466, LOC104812664, LOC104813264, LOC104813492, LOC104813584, LOC104813585, LOC104813692, LOC104813774, LOC104813843, LOC104813999, LOC104814102, LOC104814198, LOC104814213, LOC104814375, LOC104814376, LOC104814551, LOC104814799, LOC104814898, LOC104814951, LOC104815047, LOC104815103, LOC104815454, LOC104815616, LOC104815700, LOC104815786,
LOC104815926, LOC104816127, LOC104816254, LOC104816316, LOC104816363, LOC104816365, LOC104816371, LOC104816441, LOC104816891, LOC104817112, LOC104818337, LOC104818832, LOC104818843, LOC104819006, LOC104819156, LOC104819482, LOC104819848, LOC104820062, LOC104820232, LOC104820685, LOC104820739, LOC104820849, LOC104821276, LOC104821562, LOC104821635,
LOC104822210, LOC104822635, LOC104822957, LOC104823393, LOC104823622, LOC104823949, LOC104824093, LOC104824583, LOC104824596, LOC104824697, LOC104824791, LOC104824967, LOC104825519, LOC104825573, LOC104825653, LOC104825779, LOC104825842, LOC104825849, LOC104826010, LOC104826057, LOC104826712, LOC104827340, LOC104827341, LOC104827428, LOC104827441,
LOC104827628, TRNAD-GUC, TRNAI-UAU, TRNAK-UUU

Regulon: LOC104826197 targets
Product: probable transcription factor PosF21
